Pentose phosphate pathway in Okeania hirsuta

Class: Carbohydrate degradation. Proteins placed by automatic annotation (unreviewed entries).

Sub-pathway: D-ribose 5-phosphate from D-ribulose 5-phosphate (non-oxidative stage)
Step 1 of 1: ribose-5-phosphate isomerase (EC 5.3.1.6). Genes: rpiA (D5R40_01780, A0A3N6P9X8)
  aldehydo-D-ribose 5-phosphate = D-ribulose 5-phosphate [RHEA:14657]

Sub-pathway: D-glyceraldehyde 3-phosphate and beta-D-fructose 6-phosphate from D-ribose 5-phosphate and D-xylulose 5-phosphate (non-oxidative stage)
Step 2 of 3: transaldolase (EC 2.2.1.2). Genes: tal (D5R40_02865, A0A3N6PTU2)
  D-sedoheptulose 7-phosphate + D-glyceraldehyde 3-phosphate = D-erythrose 4-phosphate + beta-D-fructose 6-phosphate [RHEA:17053]

Sub-pathway: D-ribulose 5-phosphate from D-glucose 6-phosphate (oxidative stage)
Step 1 of 3: glucose-6-phosphate dehydrogenase (NADP(+)) (EC 1.1.1.49); glucose-6-phosphate dehydrogenase [NAD(P)(+)] (EC 1.1.1.363). Genes: zwf (D5R40_27330, A0A3N6P0S7)
  D-glucose 6-phosphate + NADP(+) = 6-phospho-D-glucono-1,5-lactone + NADPH + H(+) [RHEA:15841]
Step 2 of 3: 6-phosphogluconolactonase (EC 3.1.1.31). Genes: pgl (D5R40_06900, A0A3N6RV98)
  6-phospho-D-glucono-1,5-lactone + H2O = 6-phospho-D-gluconate + H(+) [RHEA:12556]
Step 3 of 3: phosphogluconate dehydrogenase (NADP(+)-dependent, decarboxylating) (EC 1.1.1.44). Genes: gnd (D5R40_16920, A0A3N6PB37)
  6-phospho-D-gluconate + NADP(+) = D-ribulose 5-phosphate + CO2 + NADPH [RHEA:10116]
